# Cyanoamino acid metabolism - Pseudodesulfovibrio piezophilus
KEGG pathway dpi00460
Organism: Pseudodesulfovibrio piezophilus (Prokaryotes > Bacteria > Thermodesulfobacteriota > Pseudodesulfovibrio)
Projected from a reference pathway through KEGG orthologs, so not all of it need apply to this organism.
Class: Metabolism > Metabolism of other amino acids

## Reactions
- L-Asparagine => L-Aspartate. L-Asparagine + H2O <=> L-Aspartate + Ammonia (R00485, EC 3.5.1.1). Catalysed by L-asparaginase: BN4_12375.
- Glycine <=> L-Serine. 5,10-Methylenetetrahydrofolate + Glycine + H2O <=> Tetrahydrofolate + L-Serine (R00945, EC 2.1.2.1). Catalysed by glycine hydroxymethyltransferase: glyA (BN4_11608).
